Organism: Brassica oleracea
Source: MapMan bin assignment (PLAZA 5.0)

Genes assigned to this bin (1):
- BolC5t29627H

MapMan bin: RNA biosynthesis > organelle machinery > RNA polymerase activities > plastid-encoded RNA polymerase (PEP) complex > regulatory co-factor components > component PRIN2
Identifier: 15.6.1.2.3.9
Parent bin: RNA biosynthesis > organelle machinery > RNA polymerase activities > plastid-encoded RNA polymerase (PEP) complex > regulatory co-factor components
